L-histidine biosynthesis in Paracoccus shanxieyensis

Class: Amino-acid biosynthesis. Proteins placed by automatic annotation (unreviewed entries).

Sub-pathway: L-histidine from 5-phospho-alpha-D-ribose 1-diphosphate
Step 1 of 9: ATP phosphoribosyltransferase (EC 2.4.2.17). Genes: GL284_10235 (A0A6L6J094)
  1-(5-phospho-beta-D-ribosyl)-ATP + diphosphate = 5-phospho-alpha-D-ribose 1-diphosphate + ATP [RHEA:18473]
Step 2 of 9: phosphoribosyl-ATP diphosphatase (EC 3.6.1.31). Genes: hisE (GL284_09625, A0A6L6IY45)
  1-(5-phospho-beta-D-ribosyl)-ATP + H2O = 1-(5-phospho-beta-D-ribosyl)-5'-AMP + diphosphate + H(+) [RHEA:22828]
Step 3 of 9: phosphoribosyl-AMP cyclohydrolase (EC 3.5.4.19). Genes: hisI (GL284_06645, A0A6L6IXZ9)
  1-(5-phospho-beta-D-ribosyl)-5'-AMP + H2O = 1-(5-phospho-beta-D-ribosyl)-5-[(5-phospho-beta-D-ribosylamino)methylideneamino]imidazole-4-carboxamide [RHEA:20049]
Step 3 of 9: phosphoribosyl-AMP cyclohydrolase (EC 3.5.4.19); phosphoribosyl-ATP diphosphatase (EC 3.6.1.31). Genes: hisI (GL284_04165, A0A6L6IW05)
  1-(5-phospho-beta-D-ribosyl)-5'-AMP + H2O = 1-(5-phospho-beta-D-ribosyl)-5-[(5-phospho-beta-D-ribosylamino)methylideneamino]imidazole-4-carboxamide [RHEA:20049]
  1-(5-phospho-beta-D-ribosyl)-ATP + H2O = 1-(5-phospho-beta-D-ribosyl)-5'-AMP + diphosphate + H(+) [RHEA:22828]
Step 4 of 9: 1-(5-phosphoribosyl)-5-[(5-phosphoribosylamino)methylideneamino]imidazole-4-carboxamide isomerase (EC 5.3.1.16). Genes: hisA (GL284_09635, A0A6L6IWF8)
  1-(5-phospho-beta-D-ribosyl)-5-[(5-phospho-beta-D-ribosylamino)methylideneamino]imidazole-4-carboxamide = 5-[(5-phospho-1-deoxy-D-ribulos-1-ylimino)methylamino]-1-(5-phospho-beta-D-ribosyl)imidazole-4-carboxamide [RHEA:15469]
Step 5 of 9: imidazole glycerol-phosphate synthase (EC 4.3.2.10). Genes: hisF (GL284_09630, A0A6L6IZ65)
  5-[(5-phospho-1-deoxy-D-ribulos-1-ylimino)methylamino]-1-(5-phospho-beta-D-ribosyl)imidazole-4-carboxamide + L-glutamine = D-erythro-1-(imidazol-4-yl)glycerol 3-phosphate + 5-amino-1-(5-phospho-beta-D-ribosyl)imidazole-4-carboxamide + L-glutamate + H(+) [RHEA:24793]
Step 5 of 9: imidazole glycerol-phosphate synthase (EC 4.3.2.10); glutaminase (EC 3.5.1.2). Genes: hisH (GL284_09645, A0A6L6IVL0)
  5-[(5-phospho-1-deoxy-D-ribulos-1-ylimino)methylamino]-1-(5-phospho-beta-D-ribosyl)imidazole-4-carboxamide + L-glutamine = D-erythro-1-(imidazol-4-yl)glycerol 3-phosphate + 5-amino-1-(5-phospho-beta-D-ribosyl)imidazole-4-carboxamide + L-glutamate + H(+) [RHEA:24793]
  L-glutamine + H2O = L-glutamate + NH4(+) [RHEA:15889]
Step 6 of 9: imidazoleglycerol-phosphate dehydratase (EC 4.2.1.19). Genes: hisB (GL284_09650, A0A6L6IVK9)
  D-erythro-1-(imidazol-4-yl)glycerol 3-phosphate = 3-(imidazol-4-yl)-2-oxopropyl phosphate + H2O [RHEA:11040]
Step 7 of 9: histidinol-phosphate transaminase (EC 2.6.1.9). Genes: hisC (GL284_10880, A0A6L6IX35)
  L-histidinol phosphate + 2-oxoglutarate = 3-(imidazol-4-yl)-2-oxopropyl phosphate + L-glutamate [RHEA:23744]
Step 9 of 9: histidinol dehydrogenase (EC 1.1.1.23). Genes: hisD (GL284_10335, A0A6L6J0B1)
  L-histidinol + 2 NAD(+) + H2O = L-histidine + 2 NADH + 3 H(+) [RHEA:20641]
